Transport, Inner Membrane in Roseinatronobacter thiooxidans ALG1
Subsystem of EMBL GEMs Roseinatronobacter thiooxidans ALG1, a genome-scale metabolic model of Roseinatronobacter thiooxidans ALG1. It holds 107 reactions and 52 genes.
The model file names no subsystems; reactions are grouped by the subsystem or pathway that their identifiers have in BiGG, VMH, KEGG or MetaCyc, so a group may be only a fragment of its pathway.

- 1,2-Diacyl-sn-glycerol (ditetradecanoyl, n-C14:0) [periplasm] => 1,2-Diacyl-sn-glycerol (ditetradecanoyl, n-C14:0) [cytosol]. 1,2 diacylglycerol transport via flipping (periplasm to cytoplasm, n-C14:0), no gene assigned.
- 1,2-Diacyl-sn-glycerol (ditetradec-7-enoyl, n-C14:1) [periplasm] => 1,2-Diacyl-sn-glycerol (ditetradec-7-enoyl, n-C14:1) [cytosol]. 1,2 diacylglycerol transport via flipping (periplasm to cytoplasm, n-C14:1), no gene assigned.
- 1,2-Diacyl-sn-glycerol (dihexadecanoyl, n-C16:0) [periplasm] => 1,2-Diacyl-sn-glycerol (dihexadecanoyl, n-C16:0) [cytosol]. 1,2 diacylglycerol transport via flipping (periplasm to cytoplasm, n-C16:0), no gene assigned.
- 1,2-Diacyl-sn-glycerol (dihexadec-9-enoyl, n-C16:1) [periplasm] => 1,2-Diacyl-sn-glycerol (dihexadec-9-enoyl, n-C16:1) [cytosol]. 1,2 diacylglycerol transport via flipping (periplasm to cytoplasm, n-C16:1), no gene assigned.
- 1,2-Diacyl-sn-glycerol (dioctadec-11-enoyl, n-C18:1) [periplasm] => 1,2-Diacyl-sn-glycerol (dioctadec-11-enoyl, n-C18:1) [cytosol]. 1,2 diacylglycerol transport via flipping (periplasm to cytoplasm, n-C18:1), no gene assigned.
- 2-dodecanoyl-sn-glycerol 3-phosphate [periplasm] => 2-dodecanoyl-sn-glycerol 3-phosphate [cytosol]. 2-Acyl-sn-glycero-3-phosphatidate (n-C12:0) transporter via facilitated diffusion (periplasm), no gene assigned.
- 2-octadecanoyl-sn-glycerol 3-phosphate [periplasm] => 2-octadecanoyl-sn-glycerol 3-phosphate [cytosol]. 2-Acyl-sn-glycero-3-phosphatidate (n-C18:0) transporter via facilitated diffusion (periplasm), no gene assigned.
- 2-Acyl-sn-glycero-3-phosphoethanolamine (n-C14:0) [periplasm] => 2-Acyl-sn-glycero-3-phosphoethanolamine (n-C14:0) [cytosol]. 2-Acyl-sn-glycero-3-phosphoethanolamine (n-C14:0) transporter via facilitated diffusion (periplasm), no gene assigned.
- 2-Acyl-sn-glycero-3-phosphoethanolamine (n-C16:0) [periplasm] => 2-Acyl-sn-glycero-3-phosphoethanolamine (n-C16:0) [cytosol]. 2-Acyl-sn-glycero-3-phosphoethanolamine (n-C16:0) transporter via facilitated diffusion (periplasm), no gene assigned.
- 2-Acyl-sn-glycero-3-phosphoethanolamine (n-C18:0) [periplasm] => 2-Acyl-sn-glycero-3-phosphoethanolamine (n-C18:0) [cytosol]. 2-Acyl-sn-glycero-3-phosphoethanolamine (n-C18:0) transporter via facilitated diffusion (periplasm), no gene assigned.
- 2-Acyl-sn-glycero-3-phosphoglycerol (n-C18:0) [periplasm] => 2-Acyl-sn-glycero-3-phosphoglycerol (n-C18:0) [cytosol]. 2-Acyl-sn-glycero-3-phosphoglycerol (n-C18:0) transporter via facilitated diffusion (periplasm), no gene assigned.
- H+ [periplasm] + 3-Methylbutanoic acid [periplasm] => H+ [cytosol] + 3-Methylbutanoic acid [cytosol]. H+/Isovalerate symport (periplasm), encoded by WP_071468624.1.
- Sodium [periplasm] + 3-Methylbutanoic acid [periplasm] => Sodium [cytosol] + 3-Methylbutanoic acid [cytosol]. Na+/Isovalerate symport (periplasm), encoded by WP_071468624.1.
- H+ [periplasm] + 4-Hydroxyphenylacetate [periplasm] => H+ [cytosol] + 4-Hydroxyphenylacetate [cytosol]. 4 hydroxyphenylacetate transport in via proton symport periplasm, encoded by WP_071471139.1.
- Acetate [periplasm] + H+ [periplasm] <=> Acetate [cytosol] + H+ [cytosol]. Acetate reversible transport via proton symport (periplasm), encoded by WP_071468624.1.
- Acetate [periplasm] + Sodium [periplasm] <=> Acetate [cytosol] + Sodium [cytosol]. Na+/Acetate symport (periplasm), encoded by WP_071468624.1.
- Adenosine [periplasm] + H+ [periplasm] <=> Adenosine [cytosol] + H+ [cytosol]. Adenosine transport in via proton symport (periplasm), no gene assigned.
- ATP [cytosol] + H2O [cytosol] + D-Alanyl-D-alanine [periplasm] => ADP [cytosol] + D-Alanyl-D-alanine [cytosol] + H+ [cytosol] + Phosphate [cytosol]. D-alanyl-D-alanine (DalaDala) transport via ABC system (periplasm), encoded by WP_071469481.1 and WP_071471134.1 and WP_071471149.1 and WP_071471150.1 and WP_071471151.1.
- Arsenite [cytosol] + Sodium [periplasm] => Sodium [cytosol] + Arsenite [periplasm]. Arsenite transporter via sodium antiport (periplasm), encoded by WP_071468278.1.
- ATP [cytosol] + H2O [cytosol] + L-Aspartate [periplasm] => ADP [cytosol] + L-Aspartate [cytosol] + H+ [cytosol] + Phosphate [cytosol]. L-aspartate transport via ABC system (periplasm) (EC 3.6.3.21), encoded by WP_071470807.1 and WP_071470808.1 and WP_071470809.1 and WP_071470810.1.
- ATP [cytosol] + H2O [cytosol] + Butanesulfonate [periplasm] => ADP [cytosol] + Butanesulfonate [cytosol] + H+ [cytosol] + Phosphate [cytosol]. Butanesulfonate transport via ABC system (periplasm), encoded by WP_071470925.1 and WP_071471117.1 and WP_084386533.1.
- Butyrate (n-C4:0) [periplasm] + H+ [periplasm] <=> Butyrate (n-C4:0) [cytosol] + H+ [cytosol]. Butyrate transport via proton symport, reversible (periplasm), encoded by WP_071468624.1.
- Butyrate (n-C4:0) [periplasm] + Sodium [periplasm] => Butyrate (n-C4:0) [cytosol] + Sodium [cytosol]. Butyrate transport via sodium symport (periplasm), encoded by WP_071468624.1.
- ATP [cytosol] + H2O [cytosol] + Calcium [periplasm] => ADP [cytosol] + Calcium [cytosol] + H+ [cytosol] + Phosphate [cytosol]. Calcium transport via ABC system (periplasm) (EC 3.6.3.8), encoded by WP_071468738.1.
- CO2 [periplasm] <=> CO2 [cytosol]. CO2 transporter via diffusion (periplasm), spontaneous (no gene).
- H+ [periplasm] + D Arabinose [cytosol] => H+ [cytosol] + D Arabinose [periplasm]. D-arabinose transport via proton antiport (periplasm), encoded by WP_071468871.1.
- H+ [periplasm] + 1-deoxy-D-xylulose [periplasm] => 1-deoxy-D-xylulose [cytosol] + H+ [cytosol]. 1-deoxy-d-xyluose transport, no gene assigned.
- Ethanol [periplasm] <=> Ethanol [cytosol]. Ethanol reversible transport via diffusion (periplasm), spontaneous (no gene).
- Formaldehyde [periplasm] <=> Formaldehyde [cytosol]. Formaldehyde transport via diffusion (periplasm), spontaneous (no gene).
- ATP [cytosol] + Enterochelin [cytosol] + H2O [cytosol] => ADP [cytosol] + H+ [cytosol] + Phosphate [cytosol] + Enterochelin [periplasm]. Enterochelin transport2 via ABC system periplasm, encoded by WP_084386085.1.
- Formamide [cytosol] <=> Formamide [periplasm]. Formamide transport, no gene assigned.
- Formate [cytosol] => Formate [periplasm]. Formate transport via diffusion (cytoplasm to periplasm), no gene assigned.
- ATP [cytosol] + H2O [cytosol] + Sn-Glycero-3-phosphoethanolamine [periplasm] => ADP [cytosol] + Sn-Glycero-3-phosphoethanolamine [cytosol] + H+ [cytosol] + Phosphate [cytosol]. Sn-glycerol-3-phosphoethanolamine transport via ABC system (periplasm), no gene assigned.
- ATP [cytosol] + H2O [cytosol] + L-Glutamine [periplasm] => ADP [cytosol] + L-Glutamine [cytosol] + H+ [cytosol] + Phosphate [cytosol]. L-glutamine transport via ABC system (periplasm) (EC 3.6.3.21), encoded by (WP_071470030.1 and WP_071471145.1) or (WP_071469672.1 and WP_071469673.1 and WP_071469674.1 and WP_071469676.1 and WP_071469754.1).
- ATP [cytosol] + H2O [cytosol] + L-Glutamate [periplasm] => ADP [cytosol] + L-Glutamate [cytosol] + H+ [cytosol] + Phosphate [cytosol]. L-glutamate transport via ABC system (periplasm) (EC 3.6.3.21), encoded by WP_071470807.1 and WP_071470808.1 and WP_071470809.1 and WP_071470810.1.
- ATP [cytosol] + H2O [cytosol] + Glycine betaine [periplasm] => ADP [cytosol] + Glycine betaine [cytosol] + H+ [cytosol] + Phosphate [cytosol]. Glycine betaine transport via ABC system (periplasm), encoded by WP_071470377.1 and WP_071470378.1 and WP_071470379.1.
- Phosphate [cytosol] + Glycerol 3-phosphate [periplasm] => Glycerol 3-phosphate [cytosol] + Phosphate [periplasm]. Glycerol-3-phosphate : phosphate antiporter (periplasm), no gene assigned.
- Glycolate [periplasm] + H+ [periplasm] <=> Glycolate [cytosol] + H+ [cytosol]. Glycolate transport via proton symport, reversible (periplasm), encoded by WP_071468005.1.
- Glycerol [cytosol] <=> Glycerol [periplasm]. Glycerol transport via channel (periplasm), spontaneous (no gene).
- H2O [periplasm] <=> H2O [cytosol]. H2O transport via diffusion (periplasm), spontaneous (no gene).
- H2 [periplasm] <=> H2 [cytosol]. Hydrogen transport diffusion (periplasm), spontaneous (no gene).
- ATP [cytosol] + H2O [cytosol] + L-Histidine [periplasm] => ADP [cytosol] + H+ [cytosol] + L-Histidine [cytosol] + Phosphate [cytosol]. L-histidine transport via ABC system (periplasm) (EC 3.6.3.21), encoded by (WP_071470030.1 and WP_071471145.1) or (WP_071470807.1 and WP_071470808.1 and WP_071470809.1 and WP_071470810.1) or (WP_071469672.1 and WP_071469673.1 and WP_071469674.1 and WP_071469676.1 and WP_071469754.1).
- ATP [cytosol] + H2O [cytosol] + L-Isoleucine [periplasm] => ADP [cytosol] + H+ [cytosol] + L-Isoleucine [cytosol] + Phosphate [cytosol]. L-isoleucine transport via ABC system (periplasm), encoded by WP_071470807.1 and WP_071470808.1 and WP_071470809.1 and WP_071470810.1.
- Myo-Inositol [periplasm] + Sodium [periplasm] => Myo-Inositol [cytosol] + Sodium [cytosol]. Na+/myo-inositol symporter (periplasm), encoded by WP_071470972.1.
- ATP [cytosol] + H2O [cytosol] + KDO(2)-lipid IV(A) [cytosol] => ADP [cytosol] + H+ [cytosol] + Phosphate [cytosol] + KDO(2)-lipid IV(A) [periplasm]. KDO(2)-lipid IV A transport via ABC system (periplasm), encoded by WP_071469011.1 or WP_084386078.1 or WP_084386102.1.
- ATP [cytosol] + H2O [cytosol] + L-Leucine [periplasm] => ADP [cytosol] + H+ [cytosol] + L-Leucine [cytosol] + Phosphate [cytosol]. L-leucine transport via ABC system (periplasm), encoded by (WP_071470807.1 and WP_071470808.1 and WP_071470809.1 and WP_071470810.1) or (WP_071469672.1 and WP_071469673.1 and WP_071469674.1 and WP_071469676.1 and WP_071469754.1).
- Melibiose [cytosol] + H+ [periplasm] => H+ [cytosol] + Melibiose [periplasm]. Melibiose transport in via antiport (periplasm), no gene assigned.
- Methanol [periplasm] <=> Methanol [cytosol]. Methanol reversible transport via diffusion (periplasm), spontaneous (no gene).
- ATP [cytosol] + H2O [cytosol] + L-Methionine [periplasm] => ADP [cytosol] + H+ [cytosol] + L-Methionine [cytosol] + Phosphate [cytosol]. L-methionine transport via ABC system (periplasm), encoded by WP_071470807.1 and WP_071470808.1 and WP_071470809.1 and WP_071470810.1.
- ATP [cytosol] + H2O [cytosol] + Methanesulfonate [periplasm] => ADP [cytosol] + H+ [cytosol] + Methanesulfonate [cytosol] + Phosphate [cytosol]. Methanesulfonate transport via ABC system (periplasm), encoded by WP_071470925.1 and WP_071471117.1 and WP_084386533.1.
- ATP [cytosol] + H2O [cytosol] + Nitrate [periplasm] => ADP [cytosol] + H+ [cytosol] + Nitrate [cytosol] + Phosphate [cytosol]. Nitrate transport via ABC system (periplasm) (EC 3.6.3.26), encoded by WP_071471046.1 and WP_071471048.1.
- ATP [cytosol] + H2O [cytosol] + 1,2-didodecanoyl-sn-glycerol 3-phosphate [cytosol] => ADP [cytosol] + H+ [cytosol] + Phosphate [cytosol] + 1,2-didodecanoyl-sn-glycerol 3-phosphate [periplasm]. Phosphatidate transport via ABC system (n-C12:0, periplasm), encoded by WP_071469011.1 or WP_084386078.1 or WP_084386102.1.
- ATP [cytosol] + H2O [cytosol] + 1,2-ditetradecanoyl-sn-glycerol 3-phosphate [cytosol] => ADP [cytosol] + H+ [cytosol] + Phosphate [cytosol] + 1,2-ditetradecanoyl-sn-glycerol 3-phosphate [periplasm]. Phosphatidate transport via ABC system (n-C14:0, periplasm), encoded by WP_071469011.1 or WP_084386078.1 or WP_084386102.1.
- ATP [cytosol] + H2O [cytosol] + 1,2-ditetradec-7-enoyl-sn-glycerol 3-phosphate [cytosol] => ADP [cytosol] + H+ [cytosol] + Phosphate [cytosol] + 1,2-ditetradec-7-enoyl-sn-glycerol 3-phosphate [periplasm]. Phosphatidate transport via ABC system (n-C14:1, periplasm), encoded by WP_071469011.1 or WP_084386078.1 or WP_084386102.1.
- ATP [cytosol] + H2O [cytosol] + 1,2-dihexadecanoyl-sn-glycerol 3-phosphate [cytosol] => ADP [cytosol] + H+ [cytosol] + Phosphate [cytosol] + 1,2-dihexadecanoyl-sn-glycerol 3-phosphate [periplasm]. Phosphatidate transport via ABC system (n-C16:0, periplasm), encoded by WP_071469011.1 or WP_084386078.1 or WP_084386102.1.
- ATP [cytosol] + H2O [cytosol] + 1,2-dihexadec-9-enoyl-sn-glycerol 3-phosphate [cytosol] => ADP [cytosol] + H+ [cytosol] + Phosphate [cytosol] + 1,2-dihexadec-9-enoyl-sn-glycerol 3-phosphate [periplasm]. Phosphatidate transport via ABC system (n-C16:1, periplasm), encoded by WP_071469011.1 or WP_084386078.1 or WP_084386102.1.
- ATP [cytosol] + H2O [cytosol] + 1,2-dioctadecanoyl-sn-glycerol 3-phosphate [cytosol] => ADP [cytosol] + H+ [cytosol] + Phosphate [cytosol] + 1,2-dioctadecanoyl-sn-glycerol 3-phosphate [periplasm]. Phosphatidate transport via ABC system (n-C18:0, periplasm), encoded by WP_071469011.1 or WP_084386078.1 or WP_084386102.1.
- ATP [cytosol] + H2O [cytosol] + 1,2-dioctadec-11-enoyl-sn-glycerol 3-phosphate [cytosol] => ADP [cytosol] + H+ [cytosol] + Phosphate [cytosol] + 1,2-dioctadec-11-enoyl-sn-glycerol 3-phosphate [periplasm]. Phosphatidate transport via ABC system (n-C18:1, periplasm), encoded by WP_071469011.1 or WP_084386078.1 or WP_084386102.1.
- Sodium [periplasm] + Phenylacetic acid [periplasm] <=> Sodium [cytosol] + Phenylacetic acid [cytosol]. Phenylacetic acid transport via sodium symport MSF, no gene assigned.
- ATP [cytosol] + H2O [cytosol] + Phosphatidylethanolamine (didodecanoyl, n-C12:0) [cytosol] => ADP [cytosol] + H+ [cytosol] + Phosphate [cytosol] + Phosphatidylethanolamine (didodecanoyl, n-C12:0) [periplasm]. Phosphatidylethanolamine transport via ABC system (n-C12:0, periplasm), encoded by WP_071469011.1 or WP_084386078.1 or WP_084386102.1.
- ATP [cytosol] + H2O [cytosol] + Phosphatidylethanolamine (ditetradecanoyl, n-C14:0) [cytosol] => ADP [cytosol] + H+ [cytosol] + Phosphate [cytosol] + Phosphatidylethanolamine (ditetradecanoyl, n-C14:0) [periplasm]. Phosphatidylethanolamine transport via ABC system (n-C14:0, periplasm), encoded by WP_071469011.1 or WP_084386078.1 or WP_084386102.1.
- ATP [cytosol] + H2O [cytosol] + Phosphatidylethanolamine (ditetradec-7-enoyl, n-C14:1) [cytosol] => ADP [cytosol] + H+ [cytosol] + Phosphate [cytosol] + Phosphatidylethanolamine (ditetradec-7-enoyl, n-C14:1) [periplasm]. Phosphatidylethanolamine transport via ABC system (n-C14:1, periplasm), encoded by WP_071469011.1 or WP_084386078.1 or WP_084386102.1.
- ATP [cytosol] + H2O [cytosol] + Phosphatidylethanolamine (dihexadecanoyl, n-C16:0) [cytosol] => ADP [cytosol] + H+ [cytosol] + Phosphate [cytosol] + Phosphatidylethanolamine (dihexadecanoyl, n-C16:0) [periplasm]. Phosphatidylethanolamine transport via ABC system (n-C16:0, periplasm), encoded by WP_071469011.1 or WP_084386078.1 or WP_084386102.1.
- ATP [cytosol] + H2O [cytosol] + Phosphatidylethanolamine (dihexadec-9enoyl, n-C16:1) [cytosol] => ADP [cytosol] + H+ [cytosol] + Phosphate [cytosol] + Phosphatidylethanolamine (dihexadec-9enoyl, n-C16:1) [periplasm]. Phosphatidylethanolamine transport via ABC system (n-C16:1, periplasm), encoded by WP_071469011.1 or WP_084386078.1 or WP_084386102.1.
- ATP [cytosol] + H2O [cytosol] + Phosphatidylethanolamine (dioctadecanoyl, n-C18:0) [cytosol] => ADP [cytosol] + H+ [cytosol] + Phosphate [cytosol] + Phosphatidylethanolamine (dioctadecanoyl, n-C18:0) [periplasm]. Phosphatidylethanolamine transport via ABC system (n-C18:0, periplasm), encoded by WP_071469011.1 or WP_084386078.1 or WP_084386102.1.
- ATP [cytosol] + H2O [cytosol] + Phosphatidylethanolamine (dioctadec-11-enoyl, n-C18:1) [cytosol] => ADP [cytosol] + H+ [cytosol] + Phosphate [cytosol] + Phosphatidylethanolamine (dioctadec-11-enoyl, n-C18:1) [periplasm]. Phosphatidylethanolamine transport via ABC system (n-C18:1, periplasm), encoded by WP_071469011.1 or WP_084386078.1 or WP_084386102.1.
- ATP [cytosol] + H2O [cytosol] + Phosphatidylglycerol (didodecanoyl, n-C12:0) [cytosol] => ADP [cytosol] + H+ [cytosol] + Phosphate [cytosol] + Phosphatidylglycerol (didodecanoyl, n-C12:0) [periplasm]. Phosphatidylglycerol transport via ABC system (n-C12:0, periplasm), encoded by WP_071469011.1 or WP_084386078.1 or WP_084386102.1.
- ATP [cytosol] + H2O [cytosol] + Phosphatidylglycerol (ditetradecanoyl, n-C14:0) [cytosol] => ADP [cytosol] + H+ [cytosol] + Phosphate [cytosol] + Phosphatidylglycerol (ditetradecanoyl, n-C14:0) [periplasm]. Phosphatidylglycerol transport via ABC system (n-C14:0, periplasm), encoded by WP_071469011.1 or WP_084386078.1 or WP_084386102.1.
- ATP [cytosol] + H2O [cytosol] + Phosphatidylglycerol (ditetradec-7-enoyl, n-C14:1) [cytosol] => ADP [cytosol] + H+ [cytosol] + Phosphate [cytosol] + Phosphatidylglycerol (ditetradec-7-enoyl, n-C14:1) [periplasm]. Phosphatidylglycerol transport via ABC system (n-C14:1, periplasm), encoded by WP_071469011.1 or WP_084386078.1 or WP_084386102.1.
- ATP [cytosol] + H2O [cytosol] + Phosphatidylglycerol (dihexadecanoyl, n-C16:0) [cytosol] => ADP [cytosol] + H+ [cytosol] + Phosphate [cytosol] + Phosphatidylglycerol (dihexadecanoyl, n-C16:0) [periplasm]. Phosphatidylglycerol transport via ABC system (n-C16:0, periplasm), encoded by WP_071469011.1 or WP_084386078.1 or WP_084386102.1.
- ATP [cytosol] + H2O [cytosol] + Phosphatidylglycerol (dihexadec-9-enoyl, n-C16:1) [cytosol] => ADP [cytosol] + H+ [cytosol] + Phosphate [cytosol] + Phosphatidylglycerol (dihexadec-9-enoyl, n-C16:1) [periplasm]. Phosphatidylglycerol transport via ABC system (n-C16:1, periplasm), encoded by WP_071469011.1 or WP_084386078.1 or WP_084386102.1.
- ATP [cytosol] + H2O [cytosol] + Phosphatidylglycerol (dioctadecanoyl, n-C18:0) [cytosol] => ADP [cytosol] + H+ [cytosol] + Phosphate [cytosol] + Phosphatidylglycerol (dioctadecanoyl, n-C18:0) [periplasm]. Phosphatidylglycerol transport via ABC system (n-C18:0, periplasm), encoded by WP_071469011.1 or WP_084386078.1 or WP_084386102.1.
- ATP [cytosol] + H2O [cytosol] + Phosphatidylglycerol (dioctadec-11-enoyl, n-C18:1) [cytosol] => ADP [cytosol] + H+ [cytosol] + Phosphate [cytosol] + Phosphatidylglycerol (dioctadec-11-enoyl, n-C18:1) [periplasm]. Phosphatidylglycerol transport via ABC system (n-C18:1, periplasm), encoded by WP_071469011.1 or WP_084386078.1 or WP_084386102.1.
- ATP [cytosol] + H2O [cytosol] + Phosphatidylglycerophosphate (didodecanoyl, n-C12:0) [cytosol] => ADP [cytosol] + H+ [cytosol] + Phosphate [cytosol] + Phosphatidylglycerophosphate (didodecanoyl, n-C12:0) [periplasm]. Phosphatidylglycerophosphate transport via ABC system (n-C12:0, periplasm), encoded by WP_071469011.1 or WP_084386078.1 or WP_084386102.1.
- ATP [cytosol] + H2O [cytosol] + Phosphatidylglycerophosphate (ditetradecanoyl, n-C14:0) [cytosol] => ADP [cytosol] + H+ [cytosol] + Phosphate [cytosol] + Phosphatidylglycerophosphate (ditetradecanoyl, n-C14:0) [periplasm]. Phosphatidylglycerophosphate transport via ABC system (n-C14:0, periplasm), encoded by WP_071469011.1 or WP_084386078.1 or WP_084386102.1.
- ATP [cytosol] + H2O [cytosol] + Phosphatidylglycerophosphate (ditetradec-7-enoyl, n-C14:1) [cytosol] => ADP [cytosol] + H+ [cytosol] + Phosphate [cytosol] + Phosphatidylglycerophosphate (ditetradec-7-enoyl, n-C14:1) [periplasm]. Phosphatidylglycerophosphate transport via ABC system (n-C14:1, periplasm), encoded by WP_071469011.1 or WP_084386078.1 or WP_084386102.1.
- ATP [cytosol] + H2O [cytosol] + Phosphatidylglycerophosphate (dihexadecanoyl, n-C16:0) [cytosol] => ADP [cytosol] + H+ [cytosol] + Phosphate [cytosol] + Phosphatidylglycerophosphate (dihexadecanoyl, n-C16:0) [periplasm]. Phosphatidylglycerophosphate transport via ABC system (n-C16:0, periplasm), encoded by WP_071469011.1 or WP_084386078.1 or WP_084386102.1.
- ATP [cytosol] + H2O [cytosol] + Phosphatidylglycerophosphate (dihexadec-9-enoyl, n-C16:1) [cytosol] => ADP [cytosol] + H+ [cytosol] + Phosphate [cytosol] + Phosphatidylglycerophosphate (dihexadec-9-enoyl, n-C16:1) [periplasm]. Phosphatidylglycerophosphate transport via ABC system (n-C16:1, periplasm), encoded by WP_071469011.1 or WP_084386078.1 or WP_084386102.1.
- ATP [cytosol] + H2O [cytosol] + Phosphatidylglycerophosphate (dioctadecanoyl, n-C18:0) [cytosol] => ADP [cytosol] + H+ [cytosol] + Phosphate [cytosol] + Phosphatidylglycerophosphate (dioctadecanoyl, n-C18:0) [periplasm]. Phosphatidylglycerophosphate transport via ABC system (n-C18:0, periplasm), encoded by WP_071469011.1 or WP_084386078.1 or WP_084386102.1.
- ATP [cytosol] + H2O [cytosol] + Phosphatidylglycerophosphate (dioctadec-11-enoyl, n-C18:1) [cytosol] => ADP [cytosol] + H+ [cytosol] + Phosphate [cytosol] + Phosphatidylglycerophosphate (dioctadec-11-enoyl, n-C18:1) [periplasm]. Phosphatidylglycerophosphate transport via ABC system (n-C18:1, periplasm), encoded by WP_071469011.1 or WP_084386078.1 or WP_084386102.1.
- H+ [periplasm] + Propionate (n-C3:0) [periplasm] => H+ [cytosol] + Propionate (n-C3:0) [cytosol]. H+/Propionate symporter (periplasm), encoded by WP_071468624.1.
- Sodium [periplasm] + Propionate (n-C3:0) [periplasm] => Sodium [cytosol] + Propionate (n-C3:0) [cytosol]. Na+/Propionate symporter (periplasm), encoded by WP_071468624.1.
- ATP [cytosol] + H2O [cytosol] + L-Proline [periplasm] => ADP [cytosol] + H+ [cytosol] + Phosphate [cytosol] + L-Proline [cytosol]. L-proline transport via ABC system (periplasm), encoded by (WP_071470377.1 and WP_071470378.1 and WP_071470379.1) or (WP_071470807.1 and WP_071470808.1 and WP_071470809.1 and WP_071470810.1) or (WP_071469672.1 and WP_071469673.1 and WP_071469674.1 and WP_071469676.1 and WP_071469754.1).
- H+ [periplasm] + L-Proline [periplasm] <=> H+ [cytosol] + L-Proline [cytosol]. L-proline reversible transport via proton symport (periplasm), no gene assigned.
- ATP [cytosol] + H2O [cytosol] + L-Prolinylglycine [periplasm] => ADP [cytosol] + H+ [cytosol] + Phosphate [cytosol] + L-Prolinylglycine [cytosol]. L-Prolinylglycine (Pro-Gly) transport via ABC system (periplasm), no gene assigned.
- ATP [cytosol] + H2O [cytosol] + Putrescine [periplasm] => ADP [cytosol] + H+ [cytosol] + Phosphate [cytosol] + Putrescine [cytosol]. Putrescine transport via ABC system (periplasm) (EC 3.6.3.31), encoded by WP_071470677.1 or (WP_071470340.1 and WP_071470592.1 and WP_084386319.1 and WP_084386386.1) or (WP_071470368.1 and WP_071470369.1 and WP_071470592.1 and WP_084386386.1) or (WP_071470369.1 and WP_071470592.1 and WP_084386319.1 and WP_084386386.1) or (WP_071470675.1 and WP_071470676.1 and WP_071470677.1 and WP_084386453.1).
- H+ [periplasm] + Pyruvate [periplasm] <=> H+ [cytosol] + Pyruvate [cytosol]. Pyruvate reversible transport via proton symport (periplasm), encoded by WP_071468624.1.
- Sodium [periplasm] + Pyruvate [periplasm] => Sodium [cytosol] + Pyruvate [cytosol]. Pyruvate transport via sodium symport, encoded by WP_071468624.1.
- ATP [cytosol] + H2O [cytosol] + Salmochelin-S4 [cytosol] => ADP [cytosol] + H+ [cytosol] + Phosphate [cytosol] + Salmochelin-S4 [periplasm]. Salmochelin S4 transport via ABC system periplasm, encoded by WP_084386085.1.
- D-tartrate [periplasm] <=> D-tartrate [cytosol]. D Tartrate facilitated transport periplasm, no gene assigned.
- ATP [cytosol] + H2O [cytosol] + Taurine [periplasm] => ADP [cytosol] + H+ [cytosol] + Phosphate [cytosol] + Taurine [cytosol]. Taurine transport via ABC system (periplasm) (EC 3.6.3.36), encoded by WP_071470925.1 and WP_071471117.1 and WP_084386533.1.
- H+ [periplasm] + 4-Hydroxybenzoate [periplasm] <=> 4-Hydroxybenzoate [cytosol] + H+ [cytosol]. UHBZ1t LPAREN pp RPAREN, no gene assigned.
- Urea [periplasm] <=> Urea [cytosol]. Urea transport via facilitate diffusion (periplasm), no gene assigned.
- H+ [periplasm] + Uridine [periplasm] <=> H+ [cytosol] + Uridine [cytosol]. Uridine transport in via proton symport (periplasm), no gene assigned.
- ATP [cytosol] + H2O [cytosol] + L-Valine [periplasm] => ADP [cytosol] + H+ [cytosol] + Phosphate [cytosol] + L-Valine [cytosol]. L-valine transport via ABC system (periplasm), encoded by WP_071470807.1 and WP_071470808.1 and WP_071470809.1 and WP_071470810.1.
- ATP [cytosol] + H2O [cytosol] + L-Arginine [periplasm] => ADP [cytosol] + L-Arginine [cytosol] + H+ [cytosol] + Phosphate [cytosol]. L-arginine transport via ABC system (periplasm) (EC 3.6.3.21), encoded by (WP_071470030.1 and WP_071471145.1) or (WP_071470807.1 and WP_071470808.1 and WP_071470809.1 and WP_071470810.1).
- L-Arginine [cytosol] + H+ [periplasm] => H+ [cytosol] + L-Arginine [periplasm]. L-arginine transport out via proton antiport (cytoplasm to periplasm), encoded by WP_071469727.1.
- H+ [periplasm] + Arsenate [periplasm] <=> Arsenate [cytosol] + H+ [cytosol]. Arsenate reversible transport via symport (periplasm), no gene assigned.
- Arsenate [cytosol] + Sodium [periplasm] => Sodium [cytosol] + Arsenate [periplasm]. Arsenate transporter via sodium antiport (periplasm), encoded by WP_071468278.1.
- ATP [cytosol] + H2O [cytosol] + L-Cysteine [periplasm] => ADP [cytosol] + L-Cysteine [cytosol] + H+ [cytosol] + Phosphate [cytosol]. L-cysteine uptake via ABC system (periplasm) (EC 3.6.3.21), no gene assigned.
- L-Cysteine [cytosol] => L-Cysteine [periplasm]. L-cysteine export via facilitated transport, encoded by WP_071470093.1.
- H+ [cytosol] + Indole [cytosol] => H+ [periplasm] + Indole [periplasm]. Indole transport via proton symport, irreversible (periplasm), encoded by WP_071468098.1 or (WP_071468098.1 and WP_071470008.1) or (WP_071470008.1 and WP_071470009.1) or (WP_071468097.1 and WP_071468098.1 and WP_071470739.1) or (WP_071468098.1 and WP_071470008.1 and WP_071470739.1).
- H+ [periplasm] + Indole [periplasm] <=> H+ [cytosol] + Indole [cytosol]. Indole transport via proton symport, reversible (periplasm), no gene assigned.
- ATP [cytosol] + H2O [cytosol] + L-Lysine [periplasm] => ADP [cytosol] + H+ [cytosol] + L-Lysine [cytosol] + Phosphate [cytosol]. L-lysine transport via ABC system (periplasm) (EC 3.6.3.21), encoded by WP_071470030.1 and WP_071471145.1.
- L-Lysine [cytosol] + H+ [periplasm] => H+ [cytosol] + L-Lysine [periplasm]. L-lysine transport out via proton antiport (cytoplasm to periplasm), encoded by WP_071469727.1.
- ATP [cytosol] + H2O [cytosol] + Spermidine [periplasm] => ADP [cytosol] + H+ [cytosol] + Phosphate [cytosol] + Spermidine [cytosol]. Spermidine transport via ABC system (periplasm) (EC 3.6.3.31), encoded by WP_071470675.1 and WP_071470676.1 and WP_071470677.1 and WP_084386453.1.
- Spermidine [cytosol] + H+ [periplasm] => H+ [cytosol] + Spermidine [periplasm]. Spermidine transport out via proton antiport (periplasm), no gene assigned.